# Cell wall organisation > pectin > modification and degradation > polygalacturonase activities > polygalacturonase (PGX1)

Organism: Trochodendron aralioides
Source: MapMan bin assignment (PLAZA 5.0)

Genes assigned to this bin (1):
- TAR622G1285

Identifier: 21.3.5.1.3
Parent bin: Cell wall organisation > pectin > modification and degradation > polygalacturonase activities
